Pathway: Pentose phosphate pathway - Paracoccus methylovorus
KEGG pathway pmeh00030
Organism: Paracoccus methylovorus (Prokaryotes > Bacteria > Alphaproteobacteria > Paracoccus)
The steps and any description are KEGG's general ones. This genome's genes are matched to them by orthology.
Class: Metabolism > Carbohydrate metabolism

[Pentose phosphate pathway (Pentose phosphate cycle) (module M00004, complete in this genome)]
1. beta-D-Glucose 6-phosphate => D-Glucono-1,5-lactone 6-phosphate. beta-D-Glucose 6-phosphate + NADP+ <=> D-Glucono-1,5-lactone 6-phosphate + NADPH + H+ (R02736, EC 1.1.1.363, 1.1.1.49). Catalysed by glucose-6-phosphate 1-dehydrogenase: zwf (JWJ88_03660). Alternatively: beta-D-Glucose 6-phosphate + NAD+ <=> D-Glucono-1,5-lactone 6-phosphate + NADH + H+ (R10907, EC 1.1.1.363). Catalysed by glucose-6-phosphate 1-dehydrogenase: zwf.
2. D-Glucono-1,5-lactone 6-phosphate => 6-Phospho-D-gluconate. D-Glucono-1,5-lactone 6-phosphate + H2O <=> 6-Phospho-D-gluconate (R02035, EC 3.1.1.31). Catalysed by 6-phosphogluconolactonase: pgl (JWJ88_03665).
3. 6-Phospho-D-gluconate => D-Ribulose 5-phosphate. 6-Phospho-D-gluconate + NADP+ <=> D-Ribulose 5-phosphate + CO2 + NADPH + H+ (R01528, EC 1.1.1.44). Catalysed by 6-phosphogluconate dehydrogenase: gndA (JWJ88_09375). Alternatively: 6-Phospho-D-gluconate + NAD+ <=> D-Ribulose 5-phosphate + CO2 + NADH + H+ (R10221, EC 1.1.1.343). Catalysed by 6-phosphogluconate dehydrogenase: gndA.
4. D-Ribulose 5-phosphate <=> D-Xylulose 5-phosphate (R01529, EC 5.1.3.1). Catalysed by ribulose-phosphate 3-epimerase: JWJ88_01095.
5. From the product of step 3: D-Ribulose 5-phosphate <=> D-Ribose 5-phosphate. D-Ribose 5-phosphate <=> D-Ribulose 5-phosphate (R01056, EC 5.3.1.6). Catalysed by ribose 5-phosphate isomerase A: rpiA (JWJ88_16785).
6. D-Ribose 5-phosphate + D-Xylulose 5-phosphate <=> Sedoheptulose 7-phosphate + D-Glyceraldehyde 3-phosphate. Sedoheptulose 7-phosphate + D-Glyceraldehyde 3-phosphate <=> D-Ribose 5-phosphate + D-Xylulose 5-phosphate (R01641, EC 2.2.1.1). Catalysed by transketolase: tkt (JWJ88_17725), tkt (JWJ88_06060).
7. Sedoheptulose 7-phosphate + D-Glyceraldehyde 3-phosphate <=> D-Erythrose 4-phosphate + D-Fructose 6-phosphate (R08575, EC 2.2.1.2). Catalysed by transaldolase: fsa (JWJ88_01465).
8. D-Erythrose 4-phosphate + D-Xylulose 5-phosphate <=> D-Fructose 6-phosphate + D-Glyceraldehyde 3-phosphate. D-Fructose 6-phosphate + D-Glyceraldehyde 3-phosphate <=> D-Erythrose 4-phosphate + D-Xylulose 5-phosphate (R01067, EC 2.2.1.1). Catalysed by transketolase: tkt.
9. D-Fructose 6-phosphate <=> alpha-D-Glucose 6-phosphate. alpha-D-Glucose 6-phosphate <=> D-Fructose 6-phosphate (R13199, EC 5.3.1.9). Catalysed by glucose-6-phosphate isomerase: pgi (JWJ88_03670).
10. alpha-D-Glucose 6-phosphate <=> beta-D-Glucose 6-phosphate (R02739, EC 5.3.1.9). Catalysed by glucose-6-phosphate isomerase: pgi.

[Entner-Doudoroff pathway, glucose-6P => glyceraldehyde-3P + pyruvate (module M00008, complete in this genome)]
1. beta-D-Glucose 6-phosphate => D-Glucono-1,5-lactone 6-phosphate. Reaction R02736 (zwf), as in step 1 of module M00004.
2. D-Glucono-1,5-lactone 6-phosphate => 6-Phospho-D-gluconate. Reaction R02035 (pgl), as in step 2 of module M00004.
3. 6-Phospho-D-gluconate => 2-Dehydro-3-deoxy-6-phospho-D-gluconate. 6-Phospho-D-gluconate <=> 2-Dehydro-3-deoxy-6-phospho-D-gluconate + H2O (R02036, EC 4.2.1.12). Catalysed by phosphogluconate dehydratase: JWJ88_03645.
4. 2-Dehydro-3-deoxy-6-phospho-D-gluconate <=> D-Glyceraldehyde 3-phosphate + Pyruvate (R05605, EC 4.1.2.14). Catalysed by 2-dehydro-3-deoxyphosphogluconate aldolase / (4S)-4-hydroxy-2-oxoglutarate aldolase: eda (JWJ88_06210).

[Formaldehyde assimilation, ribulose monophosphate pathway (module M00345, partly present)]
1. D-Ribulose 5-phosphate + Formaldehyde <=> D-arabino-Hex-3-ulose 6-phosphate. Reaction R05338. No gene is listed for this step.
2. D-arabino-Hex-3-ulose 6-phosphate <=> D-Fructose 6-phosphate. Reaction R05339. No gene is listed for this step.
3. D-Fructose 6-phosphate => D-Fructose 1,6-bisphosphate. ATP + D-Fructose 6-phosphate <=> ADP + D-Fructose 1,6-bisphosphate (R00756, EC 2.7.1.11). Catalysed by 6-phosphofructokinase 2: JWJ88_07675.
4. D-Fructose 1,6-bisphosphate <=> D-Glyceraldehyde 3-phosphate. D-Fructose 1,6-bisphosphate <=> Glycerone phosphate + D-Glyceraldehyde 3-phosphate (R01068, EC 4.1.2.13). Catalysed by fructose-bisphosphate aldolase, class II: JWJ88_17730; fructose-bisphosphate aldolase, class I: JWJ88_03825.

[Further reactions]
  D-Ribose 5-phosphate <=> 5-Phospho-alpha-D-ribose 1-diphosphate. ATP + D-Ribose 5-phosphate <=> AMP + 5-Phospho-alpha-D-ribose 1-diphosphate (R01049, EC 2.7.6.1). Catalysed by ribose-phosphate pyrophosphokinase: JWJ88_14405.
  D-Fructose 1,6-bisphosphate => D-Fructose 6-phosphate. D-Fructose 1,6-bisphosphate + H2O <=> D-Fructose 6-phosphate + Orthophosphate (R00762, EC 3.1.3.11). Catalysed by fructose-1,6-bisphosphatase I: JWJ88_17715; fructose-1,6-bisphosphatase II / sedoheptulose-1,7-bisphosphatase: glpX (JWJ88_04040).
  alpha-D-Glucose 6-phosphate <=> beta-D-Fructose 6-phosphate (R02740, EC 5.3.1.9). Catalysed by glucose-6-phosphate isomerase: pgi.
  D-Gluconic acid => 6-Phospho-D-gluconate. ATP + D-Gluconic acid <=> ADP + 6-Phospho-D-gluconate (R01737, EC 2.7.1.12). Catalysed by gluconokinase: JWJ88_20375.
  D-Glycerate => 2-Phospho-D-glycerate. D-Glycerate + ATP <=> 2-Phospho-D-glycerate + ADP (R08572, EC 2.7.1.165). Catalysed by glycerate 2-kinase: JWJ88_08185.
  D-Glucono-1,5-lactone => D-Gluconic acid. D-Glucono-1,5-lactone + H2O <=> D-Gluconic acid (R01519, EC 3.1.1.17). Catalysed by gluconolactonase: JWJ88_18510, JWJ88_18515.
  D-Ribose <=> D-Ribose 5-phosphate. ATP + D-Ribose <=> ADP + D-Ribose 5-phosphate (R01051, EC 2.7.1.15). Catalysed by ribokinase: JWJ88_08815, rbsK (JWJ88_20725).
  alpha-D-Ribose 1-phosphate <=> D-Ribose 5-phosphate (R01057, EC 5.4.2.2, 5.4.2.7). Catalysed by phosphoglucomutase: JWJ88_18650; phosphopentomutase: JWJ88_08310.
  2-Deoxy-D-ribose 1-phosphate <=> 2-Deoxy-D-ribose 5-phosphate (R02749, EC 5.4.2.7). Catalysed by phosphopentomutase: JWJ88_08310.
  2-Deoxy-D-ribose 5-phosphate <=> D-Glyceraldehyde 3-phosphate. 2-Deoxy-D-ribose 5-phosphate <=> D-Glyceraldehyde 3-phosphate + Acetaldehyde (R01066, EC 4.1.2.4). Catalysed by deoxyribose-phosphate aldolase: deoC (JWJ88_20730).
  Deoxyribose <=> 2-Deoxy-D-ribose 5-phosphate. 2-Deoxy-D-ribose 5-phosphate + ADP <=> Deoxyribose + ATP (R02750, EC 2.7.1.15, 2.7.1.229). Catalysed by ribokinase: JWJ88_08815, rbsK.
  D-Ribose 1,5-bisphosphate => 5-Phospho-alpha-D-ribose 1-diphosphate. D-Ribose 1,5-bisphosphate + ATP <=> 5-Phospho-alpha-D-ribose 1-diphosphate + ADP (R06836, EC 2.7.4.23). Catalysed by ribose 1,5-bisphosphokinase: phnN (JWJ88_11880).

[Modules complete in this genome]
  Pentose phosphate pathway (Pentose phosphate cycle) (M00004)
  PRPP biosynthesis, ribose-5P => PRPP (M00005)
  Pentose phosphate pathway, oxidative phase, glucose-6P => ribulose-5P (M00006)
  Pentose phosphate pathway, non-oxidative phase, fructose-6P => ribose-5P (M00007)
  Entner-Doudoroff pathway, glucose-6P => glyceraldehyde-3P + pyruvate (M00008)
